Histidine biosynthesis in Schleiferilactobacillus harbinensis NSMJ42

Genome GCF_008694105.1 (Bacilli); 2 of 11 orthologous groups present.

- PrsA, Phosphoribosylpyrophosphate synthetase (COG0462; EC 2.7.6.1): FMM01_RS08485 (WP_150392215.1, 345 aa), FMM01_RS16100 (WP_150393207.1, 327 aa)
  D-ribose 5-phosphate + ATP = 5-phospho-alpha-D-ribose 1-diphosphate + AMP + H(+)
- HIS2, Histidinol phosphatase, PHP family (COG1387; EC 3.1.3.15): FMM01_RS04750 (WP_150391804.1, 259 aa)
  L-histidinol phosphate + H2O = L-histidinol + phosphate
Not found in this genome: HisG (COG0040), HisI2 (COG0140), HisI1 (COG0139), HisA (COG0106), HisF (COG0107), HisH (COG0118), HisB2 (COG0131), HisB1/GmhB (COG0241), HisD (COG0141)
